Pimeloyl-CoA biosynthesis in Veillonella montpellierensis DNF00314

Class: Metabolic intermediate metabolism. Proteins placed by automatic annotation (unreviewed entries).

Sub-pathway: pimeloyl-CoA from pimelate
Step 1 of 1: 6-carboxyhexanoate--CoA ligase (EC 6.2.1.14). Genes: bioW (HMPREF0872_02900, A0A096BY62)
  heptanedioate + ATP + CoA = 6-carboxyhexanoyl-CoA + AMP + diphosphate [RHEA:14781]
